Tyrosine metabolism in Bacteroides stercoris ERR1204039
Subsystem of AGORA2 Bacteroides stercoris ERR1204039, a genome-scale metabolic model of Bacteroides stercoris ERR1204039, version 2.01. It holds 5 reactions and 6 genes.

1. phenylacetate-CoA ligase (hydroxyphenylacetate), EC 6.2.1.-
   4-hydroxyphenylacetate + ATP + CoA <-> AMP + 4-Hydroxyphenylacetyl-CoA + Diphosphate  (cytosol)

2. indolepyruvate ferredoxin oxidoreductase (hydroxyphenylpyvurate), EC 1.2.7.8
   3-(4-hydroxyphenyl)pyruvate + CoA + Oxidized ferredoxin + H+ <-> CO2 + Reduced ferredoxin + 4-Hydroxyphenylacetyl-CoA  (cytosol)

3. prephenate dehydrogenase, EC 1.3.1.12
   NAD+ + Prephenate -> 3-(4-hydroxyphenyl)pyruvate + CO2 + NADH  (cytosol)
   Genes: ERR1204039.contigs.RAST.CDS.2671
   MetaNetX MNXR4402

4. Tyrosine Transaminase, EC 2.6.1.1, 2.6.1.5, 2.6.1.57, 2.6.1.9
   2-Oxoglutarate + L-tyrosine <-> 3-(4-hydroxyphenyl)pyruvate + L-glutamate  (cytosol)
   Genes: (ERR1204039.contigs.RAST.CDS.2673 or ERR1204039.contigs.RAST.CDS.1156 or ERR1204039.contigs.RAST.CDS.1160 or ERR1204039.contigs.RAST.CDS.2079) or ERR1204039.contigs.RAST.CDS.2673 or (unknown gene and ERR1204039.contigs.RAST.CDS.3105)
   KEGG R00734; MetaNetX MNXR105000

5. PrephenateNADP+ oxidoreductase(decarboxylating), EC 1.3.1.13
   NADP+ + Prephenate -> 3-(4-hydroxyphenyl)pyruvate + CO2 + NADPH  (cytosol)
   Genes: ERR1204039.contigs.RAST.CDS.2671
   MetaNetX MNXR4403

Genes: ERR1204039.contigs.RAST.CDS.2671, ERR1204039.contigs.RAST.CDS.2673, ERR1204039.contigs.RAST.CDS.1156, ERR1204039.contigs.RAST.CDS.1160, ERR1204039.contigs.RAST.CDS.2079, ERR1204039.contigs.RAST.CDS.3105